Pathway: beta-Alanine metabolism - Staphylococcus devriesei
KEGG pathway sdev00410
Organism: Staphylococcus devriesei (Prokaryotes > Bacteria > Bacilli > Staphylococcus)
Projected from a reference pathway through KEGG orthologs, so not all of it need apply to this organism.
Class: Metabolism > Metabolism of other amino acids

Reactions:
  beta-Alanine <=> 3-Oxopropanoate. beta-Alanine + 2-Oxoglutarate <=> 3-Oxopropanoate + L-Glutamate (R00908, EC 2.6.1.19). Catalysed by 4-aminobutyrate aminotransferase: Q2T90_05335.
  beta-Alanine => Pantothenate. ATP + (R)-Pantoate + beta-Alanine <=> AMP + Diphosphate + Pantothenate (R02473, EC 6.3.2.1). Catalysed by pantoate--beta-alanine ligase: panC (Q2T90_06375).
  L-Aspartate => beta-Alanine. L-Aspartate <=> beta-Alanine + CO2 (R00489, EC 4.1.1.11). Catalysed by aspartate 1-decarboxylase: Q2T90_06370.
  3-Aminopropanal => beta-Alanine. 3-Aminopropanal + NAD+ + H2O <=> beta-Alanine + NADH + H+ (R00904, EC 1.2.1.3). Catalysed by aldehyde dehydrogenase (NAD+): Q2T90_03335, Q2T90_05030.
  4-Aminobutyraldehyde => 4-Aminobutanoate. 4-Aminobutyraldehyde + NAD+ + H2O <=> 4-Aminobutanoate + NADH + H+ (R02549, EC 1.2.1.3). Catalysed by aldehyde dehydrogenase (NAD+): Q2T90_03335, Q2T90_05030.
